# Ovarian steroidogenesis - Sus scrofa (pig)
KEGG pathway ssc04913
Organism: Sus scrofa (pig) (Eukaryotes > Animals > Mammals > Artiodactyla)
Projected from a reference pathway through KEGG orthologs, so not all of it need apply to this organism.
Class: Organismal Systems > Endocrine system

The ovarian steroids, 17-beta estradiol (E2) and progesterone (P4), are critical for normal uterine function, establishment and maintenance of pregnancy, and mammary gland development. Furthermore, the local effects that are essential for normal ovarian physiology are dependent on the endocrine, paracrine, and autocrine actions of E2, P4, and androgens. In most mammals (including humans and mice), ovarian steroidogenesis occurs according to the two-cell/two-gonadotropin theory. This theory describes how granulosa and theca cells work together to make the ovarian steroids. Theca cells respond to LH signaling by increasing the expression of enzymes necessary for the conversion of cholesterol to androgens, such as androstenedione (A) and testosterone (T). Granulosa cells respond to FSH signaling by increasing the expression of enzymes necessary for the conversion of theca-derived androgens into estrogens (E2 and estrone).

Interactions and regulation (reference wiring, genes placed by orthology):
Key: -> activation, -| inhibition, => induced expression, =| repressed expression, --- binding, -+- dissociation, ..> indirect effect, -/- lost interaction, ... state change.
CGA/LHB -> LHCGR
LHCGR -> GNAS
GNAS -> ADCY1 group (ADCY1, ADCY2, ADCY3, ADCY8, ADCY4, ADCY5, ADCY6, ADCY7, ADCY9); PLA2G4B group (PLA2G4B, PLA2G4F, PLA2G4E, PLA2G4A, PLA2G4D)
ADCY1 group -> 3',5'-Cyclic AMP
3',5'-Cyclic AMP -> PRKACB/PRKACA; PLA2G4B group; ACOT4/100158115 [ACOT1_2_4]/110255331 [ACOT1_2_4]
PRKACB/PRKACA => STAR; CYP17A1; HSD3B1 (indirect effect)
INS -> INSR
IGF1 -> IGF1R
CGA/FSHB -> FSHR
FSHR -> GNAS
PRKACB/PRKACA => CYP19A1/CYP19A2/CYP19A3; HSD17B2 group (HSD17B2, AKR1C4, AKR1C1, AKR1C2, AKR1C3); HSD17B1/HSD17B7 (indirect effect)

Genes:
HSD17B1 (100147712): estradiol 17-beta-dehydrogenase 1 [K00044; EC 1.1.1.62]
HSD3B1 (445539): 3 beta-hydroxysteroid dehydrogenase/Delta 5-->4-isomerase [K00070; EC 1.1.1.145, 5.3.3.1]
ALOX5 (100156205): LOW QUALITY PROTEIN: arachidonate 5-lipoxygenase [K00461; EC 1.13.11.34]
CYP11A1 (403329): cholesterol side-chain cleavage enzyme, mitochondrial precursor [K00498; EC 1.14.15.6]
CYP17A1 (403330): steroid 17-alpha-hydroxylase/17,20 lyase precursor [K00512; EC 1.14.14.19, 1.14.14.32]
100158115: acyl-coenzyme A thioesterase 4 [K01068; EC 3.1.2.2]
110255331: LOW QUALITY PROTEIN: acyl-coenzyme A thioesterase 1-like [K01068; EC 3.1.2.2]
ACOT4 (110255332): acyl-coenzyme A thioesterase 4-like [K01068; EC 3.1.2.2]
AKR1C4 (654406): aldo-keto reductase family 1, member C-like 1 [K04119; EC 1.1.1.51, 1.1.1.188, 1.1.1.213, 1.1.1.357]
AKR1C1 (733634): aldo-keto reductase family 1 member C1 [K04119; EC 1.1.1.51, 1.1.1.188, 1.1.1.213, 1.1.1.357]
AKR1C2 (733635): putative aldo-keto reductase family 1 member C2 [K04119; EC 1.1.1.51, 1.1.1.188, 1.1.1.213, 1.1.1.357]
AKR1C3 (733694): aldo-keto reductase family 1 member C1 [K04119; EC 1.1.1.51, 1.1.1.188, 1.1.1.213, 1.1.1.357]
FSHR (397679): follicle-stimulating hormone receptor precursor [K04247]
LHCGR (407247): lutropin-choriogonadotropic hormone receptor precursor [K04248]
PRKACB (100623628): cAMP-dependent protein kinase catalytic subunit beta isoform X1 [K04345; EC 2.7.11.11]
PRKACA (397652): cAMP-dependent protein kinase catalytic subunit alpha isoform X1 [K04345; EC 2.7.11.11]
INS (397415): insulin precursor [K04526]
INSR (396755): insulin receptor isoform X1 [K04527; EC 2.7.10.1]
GNAS (100049657): SCG6 (secretogranin VI) isoform SCG6 [K04632]
IGF1R (397350): insulin-like growth factor 1 receptor precursor [K05087; EC 2.7.10.1]
FSHB (396895): follitropin subunit beta precursor [K05250]
IGF1 (397491): insulin-like growth factor I precursor [K05459]
BMP15 (448811): bone morphogenetic protein 15 [K05498]
CYP1A1 (403103): cytochrome P450 1A1 [K07408; EC 1.14.14.1]
CYP1B1 (100625479): cytochrome P450 1B1 [K07410; EC 1.14.14.1]
CYP2J34 (100524750): cytochrome P450, family 2, subfamily J, polypeptide 34 [K07418; EC 1.14.14.1, 1.14.14.73, 1.14.14.74, 1.14.14.75]
CYP2J93 (100524940): cytochrome P450 2J2 isoform X1 [K07418; EC 1.14.14.1, 1.14.14.73, 1.14.14.74, 1.14.14.75]
CYP2J35 (100525112): cytochrome P450 2J2-like [K07418; EC 1.14.14.1, 1.14.14.73, 1.14.14.74, 1.14.14.75]
CYP2J33 (100621407): cytochrome P450 2J2-like [K07418; EC 1.14.14.1, 1.14.14.73, 1.14.14.74, 1.14.14.75]
110261221: cytochrome P450 2J2-like [K07418; EC 1.14.14.1, 1.14.14.73, 1.14.14.74, 1.14.14.75]
CYP19A1 (403331): aromatase 1 [K07434; EC 1.14.14.14]
CYP19A2 (403332): aromatase 2 [K07434; EC 1.14.14.14]
CYP19A3 (403333): aromatase 3 [K07434; EC 1.14.14.14]
ADCY1 (100624934): adenylate cyclase type 1 [K08041; EC 4.6.1.1]
ADCY2 (100517503): LOW QUALITY PROTEIN: adenylate cyclase type 2 [K08042; EC 4.6.1.1]
ADCY3 (100514402): adenylate cyclase type 3 [K08043; EC 4.6.1.1]
ADCY8 (100622999): adenylate cyclase type 8 isoform X1 [K08043, K08048; EC 4.6.1.1, 4.6.1.1]
ADCY4 (100152067): adenylate cyclase type 4 [K08044; EC 4.6.1.1]
ADCY5 (100155970): adenylate cyclase type 5 isoform X1 [K08045; EC 4.6.1.1]
ADCY6 (100522613): LOW QUALITY PROTEIN: adenylate cyclase type 6 [K08046; EC 4.6.1.1]
ADCY7 (100620994): adenylate cyclase type 7 isoform X1 [K08047; EC 4.6.1.1]
ADCY9 (100625423): adenylate cyclase type 9 isoform X1 [K08049; EC 4.6.1.1]
LHB (397153): lutropin subunit beta precursor [K08521]
CGA (406869): glycoprotein hormones alpha chain precursor [K08522]
PTGS2 (397590): prostaglandin G/H synthase 2 precursor [K11987; EC 1.14.99.1]
LDLR (396801): low-density lipoprotein receptor precursor [K12473]
HSD17B2 (100312973): estradiol 17-beta-dehydrogenase 2 [K13368; EC 1.1.1.62, 1.1.1.239]
HSD17B7 (100155418): 3-keto-steroid reductase [K13373; EC 1.1.1.62, 1.1.1.270]
SCARB1 (397018): scavenger receptor class B member 1 [K13885]
PLA2G4B (100152927): cytosolic phospholipase A2 beta [K16342; EC 3.1.1.4]
PLA2G4F (100513834): cytosolic phospholipase A2 zeta [K16342; EC 3.1.1.4]
PLA2G4E (100514811): cytosolic phospholipase A2 epsilon isoform X1 [K16342; EC 3.1.1.4]
PLA2G4A (100520687): cytosolic phospholipase A2 [K16342; EC 3.1.1.4]
PLA2G4D (102162529): cytosolic phospholipase A2 delta [K16342; EC 3.1.1.4]
BMP6 (100155536): bone morphogenetic protein 6 precursor [K16620]
STAR (396597): steroidogenic acute regulatory protein, mitochondrial [K16931]
